MapMan bin: Secondary metabolism > terpenoids > carotenoid biosynthesis > carotenes > zeta-carotene desaturase (ZDS)
Species: Fragaria vesca
Database: MapMan bin assignment (PLAZA 5.0)
Identifier: 9.1.6.1.4
Parent bin: Secondary metabolism > terpenoids > carotenoid biosynthesis > carotenes

Genes assigned to this bin (1):
- FvH4_6g03420
